# Protein biosynthesis > ribosome biogenesis > large ribosomal subunit (LSU) > LSU proteome > component RPL29

Organism: Zoysia japonica ssp. nagirizaki
Source: MapMan bin assignment (PLAZA 5.0)

Genes assigned to this bin (2):
- Zjn_sc00016.1.g00670.1.sm.mkhc
- Zjn_sc00098.1.g00370.1.sm.mkhc

Identifier: 17.1.2.1.30
Parent bin: Protein biosynthesis > ribosome biogenesis > large ribosomal subunit (LSU) > LSU proteome
